One carbon pool by folate - Truepera radiovictrix
KEGG pathway tra00670
Organism: Truepera radiovictrix (Prokaryotes > Bacteria > Deinococcota > Truepera)
Projected from a reference pathway through KEGG orthologs, so not all of it need apply to this organism.
Class: Metabolism > Metabolism of cofactors and vitamins

C1-unit interconversion, prokaryotes (module M00140, partly present)
Step 1: Tetrahydrofolate <=> 5,10-Methylenetetrahydrofolate. 5,10-Methylenetetrahydrofolate + Glycine + H2O <=> Tetrahydrofolate + L-Serine (R00945, EC 2.1.2.1). Catalysed by glycine hydroxymethyltransferase: Trad_0130.
Step 2: 5,10-Methylenetetrahydrofolate <=> 5,10-Methenyltetrahydrofolate. 5,10-Methylenetetrahydrofolate + NADP+ <=> 5,10-Methenyltetrahydrofolate + NADPH (R01220, EC 1.5.1.5). Catalysed by methylenetetrahydrofolate dehydrogenase (NADP+) / methenyltetrahydrofolate cyclohydrolase: Trad_1119.
Step 3: 5,10-Methenyltetrahydrofolate <=> 10-Formyltetrahydrofolate. 5,10-Methenyltetrahydrofolate + H2O <=> 10-Formyltetrahydrofolate + H+ (R01655, EC 3.5.4.9). Catalysed by methylenetetrahydrofolate dehydrogenase (NADP+) / methenyltetrahydrofolate cyclohydrolase: Trad_1119.
Step 4: 10-Formyltetrahydrofolate <=> Tetrahydrofolate. Reaction R00943. No gene is listed for this step.

Further reactions
* L-Methionine => S-Adenosyl-L-methionine. Orthophosphate + Diphosphate + S-Adenosyl-L-methionine <=> ATP + L-Methionine + H2O (R00177, EC 2.5.1.6). Catalysed by S-adenosylmethionine synthetase: Trad_0336.
* 5-Methyltetrahydrofolate <=> Tetrahydrofolate. 5-Methyltetrahydrofolate + L-Homocysteine <=> Tetrahydrofolate + L-Methionine (R00946, EC 2.1.1.13). Catalysed by 5-methyltetrahydrofolate--homocysteine methyltransferase: Trad_2519.
* Tetrahydrofolate <=> 5,10-Methylenetetrahydrofolate. [Protein]-S8-aminomethyldihydrolipoyllysine + Tetrahydrofolate <=> Dihydrolipoylprotein + 5,10-Methylenetetrahydrofolate + Ammonia (R04125, EC 2.1.2.10). Catalysed by glycine cleavage system T protein (aminomethyltransferase): Trad_1081.
* 5,10-Methylenetetrahydrofolate <=> Tetrahydrofolate. 5,10-Methylenetetrahydrofolate + dUMP + NADPH + H+ <=> Tetrahydrofolate + dTMP + NADP+ (R06613, EC 2.1.1.148). Catalysed by thymidylate synthase (FAD): Trad_0036.
* 5,10-Methenyltetrahydrofolate => Folinic acid. Folinic acid <=> 5,10-Methenyltetrahydrofolate + H2O (R02300, EC 2.1.2.10). Catalysed by glycine cleavage system T protein (aminomethyltransferase): Trad_1081.
* Folinic acid => 5,10-Methenyltetrahydrofolate. ATP + Folinic acid + H+ <=> ADP + Orthophosphate + 5,10-Methenyltetrahydrofolate (R02301, EC 6.3.3.2). Catalysed by 5-formyltetrahydrofolate cyclo-ligase: Trad_0235, Trad_0762.
* 5,10-Methenyltetrahydrofolate => Tetrahydrofolate. 5'-Phosphoribosylglycinamide + 5,10-Methenyltetrahydrofolate + H2O <=> 5'-Phosphoribosyl-N-formylglycinamide + Tetrahydrofolate (R04326, EC 2.1.2.2). Catalysed by phosphoribosylglycinamide formyltransferase 1: Trad_2598.
* 10-Formyltetrahydrofolate => Tetrahydrofolate. 10-Formyltetrahydrofolate + H2O <=> Formate + Tetrahydrofolate (R00944, EC 3.5.1.10). Catalysed by formyltetrahydrofolate deformylase: Trad_0622.
* 10-Formyltetrahydrofolate <=> Tetrahydrofolate. 10-Formyltetrahydrofolate + 5'-Phosphoribosylglycinamide <=> Tetrahydrofolate + 5'-Phosphoribosyl-N-formylglycinamide (R04325, EC 2.1.2.2). Catalysed by phosphoribosylglycinamide formyltransferase 1: Trad_2598.
* 10-Formyltetrahydrofolate <=> Tetrahydrofolate. 10-Formyltetrahydrofolate + 1-(5'-Phosphoribosyl)-5-amino-4-imidazolecarboxamide <=> Tetrahydrofolate + 1-(5'-Phosphoribosyl)-5-formamido-4-imidazolecarboxamide (R04560, EC 2.1.2.3). Catalysed by phosphoribosylaminoimidazolecarboxamide formyltransferase / IMP cyclohydrolase: Trad_0076.

Other genes on the map
* Trad_0899: dihydrolipoamide dehydrogenase [K00382; EC 1.8.1.4]
* Trad_1078: aminotransferase class V [K00283; EC 1.4.4.2]
* Trad_1079: Glycine dehydrogenase (decarboxylating) [K00282; EC 1.4.4.2]
* Trad_1080: glycine cleavage system H protein [K02437]
* Trad_2118: dihydrolipoamide dehydrogenase [K00382; EC 1.8.1.4]

Compounds on the reference map, across all species
ATP; S-Adenosyl-L-methionine; S-Adenosyl-L-homocysteine; Glycine; L-Serine; L-Methionine; L-Cysteine; Tetrahydrofolate; Choline; 5,10-Methylenetetrahydrofolate; L-Homocysteine; Adenosine; Sarcosine; 10-Formyltetrahydrofolate; dTMP; dUMP; Dihydrofolate; 5-Methyltetrahydrofolate; 5,10-Methenyltetrahydrofolate; Folate; Betaine aldehyde; 5-Formiminotetrahydrofolate; Betaine; N,N-Dimethylglycine; L-Cystathionine; Folinic acid

Modules complete in this genome
* Glycine cleavage system (M00621)

Related pathways
* Glycine, serine and threonine metabolism; Cysteine and methionine metabolism; Folate biosynthesis
